Organism: Bdellovibrio bacteriovorus. Proteins placed by automatic annotation (unreviewed entries).

Member: pyruvate, water dikinase (EC 2.7.9.2). Genes: AZI86_09160 (A0A150WS23)
  pyruvate + ATP + H2O = phosphoenolpyruvate + AMP + phosphate + 2 H(+) [RHEA:11364]
Member: triose-phosphate isomerase (EC 5.3.1.1). Genes: tpiA (AZI86_17605, A0A150WEZ9)
  D-glyceraldehyde 3-phosphate = dihydroxyacetone phosphate [RHEA:18585]

Pathway: gluconeogenesis (carbohydrate biosynthesis) in Bdellovibrio bacteriovorus.
